cyanide degradation

Organism: Solanum tuberosum
Source: PotatoCyc table of 20230103 (computationally predicted pathway/genome database)

Identifier: P401-PWY
Pathway class: Degradation/Utilization/Assimilation - Other
Linked pathways: 3-cyano-L-alanine -> cyanide detoxification I; hydrogen cyanide -> ethene biosynthesis I (plants)
Evidence in the reference record: experimental
References: PMID 10889265, 16593463, 5784950

Summary (from the reference record of this pathway):
General background: Cyanide is a byproduct of the biosynthesis of the plant hormone ethylene. The oxidation of the immediate precursor of ethylene, i.e. 1-aminocyclopropane-1-carboxylic acid produces cyanide which is converted to β-cyanoalanine [PMID 16593463] which is channeled towards asparagine biosynthesis (see cyanide detoxification I). β-cyanoalanine has also been found to be an effective defense molecule against a variety of predators [PMID 5784950]. About the pathway: Because of the catalytic activity of β-cyanoalanine synthase cyanide does not accumulate in plants but is metabolized and directed towards the formation of L-asparagine. The enzyme catalyzing the formation of the non-protein amino acid beta-cyanoalanine from cysteine and cyanide, i.e. β-cyanoalanine synthase has been partially purified and characterized in spinach and <Arabidopsis thaliana [PMID 10889265].

Steps:
1. L-cysteine + hydrogen cyanide => hydrogen sulfide + 3-cyano-L-alanine + H+ (EC 4.4.1.9; L-3-CYANOALANINE-SYNTHASE-RXN)
   enzyme: β-cyanoalanine synthase, encoded by Soltu.DM.01G033780, Soltu.DM.01G042170, Soltu.DM.10G006300

Genes (3): Soltu.DM.01G033780, Soltu.DM.01G042170, Soltu.DM.10G006300
